Folate biosynthesis - Aurantivibrio infirmus 4NH20-0068
KEGG pathway aif00790
Organism: Aurantivibrio infirmus 4NH20-0068
Derived from the reference map by orthology, which does not show that the pathway is active here.
Only part of this genome's gene assignments is listed here.
Class: Metabolism > Metabolism of cofactors and vitamins

## Reactions
* 7-Carboxy-7-carbaguanine => 7-Cyano-7-carbaguanine. 2 ATP + Ammonia + 7-Carboxy-7-carbaguanine <=> 2 AMP + 2 Diphosphate + 7-Cyano-7-carbaguanine (R09978, EC 6.3.4.20). Catalysed by 7-cyano-7-deazaguanine synthase: queC (NBRC116181_28910).
